Organism: Candidatus Kinetoplastidibacterium galati TCC219. Proteins placed by automatic annotation (unreviewed entries).

Sub-pathway: malonyl-CoA from acetyl-CoA
Step 1 of 1: biotin carboxylase (EC 6.3.4.14). Genes: ST1E_0045 (M1MBY1)
  N(6)-biotinyl-L-lysyl-[protein] + hydrogencarbonate + ATP = N(6)-carboxybiotinyl-L-lysyl-[protein] + ADP + phosphate + H(+) [RHEA:13501]
Step 1 of 1: acetyl-CoA carboxytransferase (EC 2.1.3.15). Genes: accD (ST1E_0837, M1L9E8), accA (ST1E_0439, M1LTL7)
  N(6)-carboxybiotinyl-L-lysyl-[protein] + acetyl-CoA = N(6)-biotinyl-L-lysyl-[protein] + malonyl-CoA [RHEA:54728]

Pathway: malonyl-CoA biosynthesis (lipid metabolism) in Candidatus Kinetoplastidibacterium galati TCC219.
